# Two-component system - Halobacillus mangrovi
KEGG pathway hmn02020
Organism: Halobacillus mangrovi (Prokaryotes > Bacteria > Bacilli > Halobacillus)
Derived from the reference map by orthology, which does not show that the pathway is active here.
Class: Environmental Information Processing > Signal transduction

Two-component signal transduction systems enable bacteria to sense, respond, and adapt to changes in their environment or in their intracellular state. Each two-component system consists of a sensor protein-histidine kinase (HK) and a response regulator (RR). In the prototypical two-component pathway, the sensor HK phosphorylates its own conserved His residue in response to a signal(s) in the environment. Subsequently, the phosphoryl group of HK is transferred onto a specific Asp residue on the RR. The activated RR can then effect changes in cellular physiology, often by regulating gene expression. Two-component pathways thus often enable cells to sense and respond to stimuli by inducing changes in transcription.

Interactions and regulation (reference wiring, genes placed by orthology):
  Key: -> activation, -| inhibition, => induced expression, =| repressed expression, --- binding, -+- dissociation, ..> indirect effect, -/- lost interaction, ... state change.
  Orthophosphate is linked to HM131_08220 [phoR] (relation type not given)
  HM131_08220 [phoR] -> HM131_08215 [phoB1] (phosphorylation)
  HM131_08215 [phoB1] => HM131_02080 [ALP]/HM131_14310 [ALP]/HM131_17375 [ALP]; HM131_06005 [phoD]
  HM131_03525 [cssR] => HM131_13455 [degP]/HM131_15555 [degP]
  HM131_08440 [comP] -> HM131_08445 [comA] (phosphorylation)
  HM131_06550 [degS] -> HM131_06555 [degU] (phosphorylation)
  Bacitracin/Ramoplanin A2/Vancomycin is linked to HM131_03380 [liaS]/HM131_15090 [liaS] (relation type not given)
  HM131_03380 [liaS]/HM131_15090 [liaS] -> HM131_03385 [liaR]/HM131_15085 [liaR] (phosphorylation)
  HM131_03385 [liaR]/HM131_15085 [liaR] => HM131_03365 [liaI]; HM131_03370 [liaH]; HM131_03380 [liaS]/HM131_15090 [liaS]; HM131_03385 [liaR]/HM131_15085 [liaR]
  HM131_02285 [desK] -> HM131_02280 [desR] (phosphorylation)
  HM131_02280 [desR] => HM131_02290 [FAD6]
  Oxygen is linked to HM131_10330 [resE] (relation type not given)
  HM131_10330 [resE] -> HM131_10325 [resD] (phosphorylation)
  HM131_01425 [vicK] -> HM131_01420 [vicR] (phosphorylation)
  HM131_01420 [vicR] => HM131_02710 [sacB]/HM131_02715 [sacB]
  Oxygen is linked to HM131_02605 [nreB] (relation type not given)
  HM131_02605 [nreB] -> HM131_02610 [nreC] (phosphorylation)
  HM131_02610 [nreC] => HM131_02615 [nreA]; HM131_02605 [nreB]; HM131_02610 [nreC]
  HM131_05585 [arlS] -> HM131_05580 [arlR] (phosphorylation)
  HM131_04015 [spo0F] -> HM131_08815 [spo0B] (phosphorylation)
  HM131_08815 [spo0B] -> HM131_09780 [spo0A] (phosphorylation)
  Magnesium cation/Citrate is linked to HM131_05960 [citS] (relation type not given)
  HM131_05960 [citS] -> HM131_05965 [citT] (phosphorylation)
  Succinate/Fumarate is linked to HM131_05925 [dctS] (relation type not given)
  HM131_05925 [dctS] -> HM131_03110 [dctR]/HM131_05930 [dctR] (phosphorylation)
  HM131_02140 [dctP] group (HM131_02140 [dctP], HM131_03650 [dctP], HM131_05920 [dctP], HM131_14410 [dctP], HM131_18300 [dctP]) -> HM131_05925 [dctS]
  (S)-Malate is linked to HM131_07995 [yufL] (relation type not given)
  HM131_07995 [yufL] -> HM131_07990 [malR]
  HM131_07990 [malR] => HM131_08155 [ME2]; HM131_07985 [maeN]
  HM131_19585 [lytS] -> HM131_19580 [lytT] (phosphorylation)
  HM131_05510 [yesM]/HM131_18920 [yesM] -> HM131_05515 [yesN]/HM131_18915 [yesN] (phosphorylation)
  HM131_06580 [flgM] -| HM131_11785 [fliA]

Genes:
  HM131_08220: PAS domain-containing sensor histidine kinase [K07636; EC 2.7.13.3]
  HM131_08215: DNA-binding response regulator [K07658]
  HM131_02080: alkaline phosphatase [K01077; EC 3.1.3.1]
  HM131_14310: alkaline phosphatase [K01077; EC 3.1.3.1]
  HM131_17375: alkaline phosphatase [K01077; EC 3.1.3.1]
  HM131_06005: alkaline phosphatase [K01113; EC 3.1.3.1]
  [EC:3.1.3.1]
  HM131_09460: phosphate-binding protein [K02040]
  HM131_03525: DNA-binding response regulator [K07770]
  HM131_13455: serine protease [K04771; EC 3.4.21.107]
  HM131_15555: serine protease [K04771; EC 3.4.21.107]
  HM131_11785: FliA/WhiG family RNA polymerase sigma factor [K02405]
  HM131_06020: transporter [K07793]
  HM131_18950: hypothetical protein [K07793]
  HM131_06015: hypothetical protein [K07794]
  HM131_18955: hypothetical protein [K07794]
  HM131_06010: tricarboxylic transport TctC [K07795]
  HM131_10330: PAS domain-containing sensor histidine kinase [K07651; EC 2.7.13.3]
  HM131_10325: DNA-binding response regulator [K07775]
  HM131_06700: heme
  HM131_01425: cell wall metabolism sensor histidine kinase WalK [K07652; EC 2.7.13.3]
  HM131_01420: DNA-binding response regulator [K07668]
  HM131_02710: glycoside hydrolase 68 family protein [K00692; EC 2.4.1.10]
  HM131_02715: levansucrase [K00692; EC 2.4.1.10]
  HM131_01180: chromosomal replication initiation protein DnaA [K02313]
  HM131_19985: hypothetical protein [K10681; EC 2.7.13.3]
  HM131_15305: D-alanyl-D-alanine carboxypeptidase [K07260; EC 3.4.17.14]
  HM131_05585: two-component sensor histidine kinase [K18940; EC 2.7.13.3]
  HM131_05580: DNA-binding response regulator [K18941]
  HM131_07560: kinase [K06347]
  HM131_04015: response regulator [K02490]
  HM131_08815: sporulation initiation phosphotransferase [K06375; EC 2.7.-.-]
  HM131_09780: sporulation transcription factor Spo0A [K07699]
  HM131_05960: ATPase [K11637; EC 2.7.13.3]
  HM131_05965: DNA-binding response regulator [K11638]
  HM131_05925: histidine kinase [K11691; EC 2.7.13.3]
  HM131_03110: response regulator [K11692]
  HM131_05930: two-component system response regulator [K11692]
  HM131_07995: two-component system sensor histidine kinase DcuS [K11614; EC 2.7.13.3]
  HM131_07990: two-component system response regulator DcuR [K11615]
  HM131_08155: NAD-dependent malic enzyme [K00027; EC 1.1.1.38]
  HM131_07985: citrate:sodium symporter [K11616]
  HM131_19585: sensor histidine kinase [K07704; EC 2.7.13.3]
  HM131_19580: DNA-binding response regulator [K07705]
  HM131_10040: MFS transporter [K08177]
  HM131_08440: hypothetical protein [K07680; EC 2.7.13.3]
  HM131_08445: DNA-binding response regulator [K07691]
  HM131_06550: histidine kinase [K07777; EC 2.7.13.3]
  HM131_06555: DNA-binding response regulator [K07692]
  HM131_02285: sensor histidine kinase [K07778; EC 2.7.13.3]
  HM131_02280: DNA-binding response regulator [K07693]
  HM131_02290: fatty acid desaturase [K10255; EC 1.14.19.23, 1.14.19.45]
  HM131_03380: two-component sensor histidine kinase [K11617; EC 2.7.13.3]
  HM131_15090: sensor histidine kinase [K11617; EC 2.7.13.3]
  HM131_03385: DNA-binding response regulator [K11618]
  HM131_15085: DNA-binding response regulator [K11618]
  HM131_03365: flagellar basal body rod protein [K11619]
  HM131_03370: modulator protein [K11620]
  HM131_03375: hypothetical protein [K11622]
  HM131_15095: hypothetical protein [K11622]
  HM131_02605: hypothetical protein [K07683; EC 2.7.13.3]
  HM131_02610: DNA-binding response regulator [K07696]
  HM131_02615: hypothetical protein [K10851]
  HM131_19655: transcriptional regulator [K04751]
  HM131_11460: type I glutamate--ammonia ligase [K01915; EC 6.3.1.2]
  HM131_12940: type I glutamate--ammonia ligase [K01915; EC 6.3.1.2]
  HM131_02925: acyl CoA:acetate/3-ketoacid CoA transferase subunit alpha [K01034; EC 2.8.3.8, 2.8.3.9]
  HM131_02930: acyl CoA:acetate/3-ketoacid CoA transferase subunit beta [K01035; EC 2.8.3.8, 2.8.3.9]
  HM131_01375: short-chain fatty acid transporter [K02106]
  HM131_03965: acetyl-CoA acetyltransferase [K00626; EC 2.3.1.9]
  HM131_06310: acetyl-CoA acetyltransferase [K00626; EC 2.3.1.9]
  HM131_06375: acetyl-CoA acetyltransferase [K00626; EC 2.3.1.9]
  HM131_08545: acetyl-CoA acetyltransferase [K00626; EC 2.3.1.9]
  HM131_11125: acetyl-CoA acetyltransferase [K00626; EC 2.3.1.9]
  HM131_02480: RNA polymerase sigma-54 factor [K03092]
  HM131_02140: C4-dicarboxylate ABC transporter substrate-binding protein [K11688]
  HM131_03650: C4-dicarboxylate ABC transporter [K11688]
  HM131_05920: C4-dicarboxylate ABC transporter [K11688]
  HM131_14410: C4-dicarboxylate ABC transporter substrate-binding protein [K11688]
  HM131_18300: C4-dicarboxylate ABC transporter substrate-binding protein [K11688]
  HM131_02135: hypothetical protein [K11689]
  HM131_03640: TRAP transporter small permease protein [K11689]
  HM131_14405: C4-dicarboxylate ABC transporter permease [K11689]
  HM131_18295: hypothetical protein [K11689]
  HM131_02130: C4-dicarboxylate ABC transporter permease [K11690]
  HM131_03645: C4-dicarboxylate ABC transporter permease [K11690]
  HM131_05660: hypothetical protein [K11690]
  HM131_14400: C4-dicarboxylate ABC transporter permease [K11690]
  HM131_18290: C4-dicarboxylate ABC transporter permease [K11690]
  HM131_12485: glutaminase
  HM131_20160: glutaminase
  HM131_05510: hypothetical protein [K07718; EC 2.7.13.3]
  HM131_18920: hypothetical protein [K07718; EC 2.7.13.3]
  HM131_05515: hypothetical protein [K07720]
  HM131_18915: hypothetical protein [K07720]
  HM131_12660: cytochrome ubiquinol oxidase subunit I [K00425; EC 7.1.1.7]
  HM131_20150: cytochrome ubiquinol oxidase subunit I [K00425; EC 7.1.1.7]
  HM131_12655: cytochrome
  ubiquinol: oxidase subunit II [K00426; EC 7.1.1.7]
  HM131_20155: hypothetical protein [K00426; EC 7.1.1.7]
  HM131_16725: protein tyrosine phosphatase [K25307; EC 3.1.3.48]
  HM131_04135: UDP-N-acetylglucosamine 2-epimerase (non-hydrolyzing) [K01791; EC 5.1.3.14]
  HM131_04910: UDP-N-acetyl-D-mannosamine dehydrogenase [K02472; EC 1.1.1.336]
  HM131_05060: UDP-N-acetyl-D-mannosamine dehydrogenase [K02472; EC 1.1.1.336]
  HM131_06580: flagellar biosynthesis anti-sigma factor FlgM [K02398]
